Glycerophospholipid metabolism in Ileibacterium massiliense Marseille P3115
Subsystem of EMBL GEMs Ileibacterium massiliense Marseille P3115, a genome-scale metabolic model of Ileibacterium massiliense Marseille P3115. It holds 91 reactions and 7 genes.
The model file names no subsystems; reactions are grouped by the subsystem or pathway that their identifiers have in BiGG, VMH, KEGG or MetaCyc, so a group may be only a fragment of its pathway.

1. 2-acyl-glycerophospho-ethanolamine acyltransferase (n-C14:1)
   2-Acyl-sn-glycero-3-phosphoethanolamine (n-C14:1) + ATP + Tetradecenoate (n-C14:1) → AMP + Phosphatidylethanolamine (ditetradec-7-enoyl, n-C14:1) + Diphosphate  (cytosol)

2. 2-acyl-glycerophospho-ethanolamine acyltransferase (n-C16:0), EC 2.3.1.40
   2-Acyl-sn-glycero-3-phosphoethanolamine (n-C16:0) + ATP + Hexadecanoate (n-C16:0) → AMP + Phosphatidylethanolamine (dihexadecanoyl, n-C16:0) + Diphosphate  (cytosol)

3. 2-acyl-glycerophospho-ethanolamine acyltransferase (n-C16:1)
   2-Acyl-sn-glycero-3-phosphoethanolamine (n-C16:1) + ATP + Hexadecenoate (n-C16:1) → AMP + Phosphatidylethanolamine (dihexadec-9enoyl, n-C16:1) + Diphosphate  (cytosol)

4. Acyl-(acyl carrier protein):phosphate acyltransferase (C12:0)
   Dodecanoyl-ACP (n-C12:0ACP) + H+ + Phosphate → Acyl carrier protein + Dodecanoly-phosphate (n-C12:0)  (cytosol)
   Genes: WP_071132941.1

5. Acyl-phosphate:glycerol-3-phosphate acyltransferase (C12:0)
   Dodecanoly-phosphate (n-C12:0) + Glycerol 3-phosphate → 1-dodecanoyl-sn-glycerol 3-phosphate + H+ + Phosphate  (cytosol)
   Genes: WP_071132946.1

6. 1-tetradecanoyl-sn-glycerol 3-phosphate O-acyltransferase (n-C12:0), EC 2.3.1.51
   1-dodecanoyl-sn-glycerol 3-phosphate + Dodecanoyl-ACP (n-C12:0ACP) → Acyl carrier protein + 1,2-didodecanoyl-sn-glycerol 3-phosphate  (cytosol)
   Genes: WP_071132380.1

7. CDP-diacylglycerol synthetase (n-C12:0), EC 2.7.7.41
   CTP + H+ + 1,2-didodecanoyl-sn-glycerol 3-phosphate → CDP-1,2-didodecanoylglycerol + Diphosphate  (cytosol)
   Genes: WP_071132913.1 or WP_071132925.1

8. Phosphatidylglycerol synthase (n-C12:0), EC 2.7.8.5
   CDP-1,2-didodecanoylglycerol + Glycerol 3-phosphate → CMP + H+ + Phosphatidylglycerophosphate (didodecanoyl, n-C12:0)  (cytosol)
   Genes: WP_071133024.1

9. Phosphatidylglycerol phosphate phosphatase (n-C14:0), EC 3.1.3.27
   H2O + Phosphatidylglycerophosphate (didodecanoyl, n-C12:0) → Phosphatidylglycerol (didodecanoyl, n-C12:0) + Phosphate  (cytosol)

10. Acyl-(acyl carrier protein):phosphate acyltransferase (C14:0)
   H+ + Myristoyl-ACP (n-C14:0ACP) + Phosphate → Acyl carrier protein + Tetradecanoyl-phosphate (n-C14:0)  (cytosol)
   Genes: WP_071132941.1

11. Acyl-phosphate:glycerol-3-phosphate acyltransferase (C14:0)
   Glycerol 3-phosphate + Tetradecanoyl-phosphate (n-C14:0) → 1-tetradecanoyl-sn-glycerol 3-phosphate + H+ + Phosphate  (cytosol)
   Genes: WP_071132946.1

12. 1-tetradecanoyl-sn-glycerol 3-phosphate O-acyltransferase (n-C14:0), EC 2.3.1.51
   1-tetradecanoyl-sn-glycerol 3-phosphate + Myristoyl-ACP (n-C14:0ACP) → Acyl carrier protein + 1,2-ditetradecanoyl-sn-glycerol 3-phosphate  (cytosol)
   Genes: WP_071132380.1

13. CDP-diacylglycerol synthetase (n-C14:0), EC 2.7.7.41
   CTP + H+ + 1,2-ditetradecanoyl-sn-glycerol 3-phosphate → CDP-1,2-ditetradecanoylglycerol + Diphosphate  (cytosol)
   Genes: WP_071132913.1 or WP_071132925.1

14. Phosphatidylglycerol synthase (n-C14:0)
   CDP-1,2-ditetradecanoylglycerol + Glycerol 3-phosphate → CMP + H+ + Phosphatidylglycerophosphate (ditetradecanoyl, n-C14:0)  (cytosol)
   Genes: WP_071133024.1

15. Acyl-(acyl carrier protein):phosphate acyltransferase (C14:1)
   H+ + Phosphate + Cis-tetradec-7-enoyl-[acyl-carrier protein] (n-C14:1) → Acyl carrier protein + Tetradecanoyl-phosphate (n-C14:1)  (cytosol)
   Genes: WP_071132941.1

16. Acyl-phosphate:glycerol-3-phosphate acyltransferase (C14:1)
   Glycerol 3-phosphate + Tetradecanoyl-phosphate (n-C14:1) → 1-tetradec-7-enoyl-sn-glycerol 3-phosphate + H+ + Phosphate  (cytosol)
   Genes: WP_071132946.1

17. 1-tetradec-7-enoyl-sn-glycerol 3-phosphate O-acyltransferase (n-C14:1), EC 2.3.1.51
   1-tetradec-7-enoyl-sn-glycerol 3-phosphate + Cis-tetradec-7-enoyl-[acyl-carrier protein] (n-C14:1) → Acyl carrier protein + 1,2-ditetradec-7-enoyl-sn-glycerol 3-phosphate  (cytosol)

18. Acyl-(acyl carrier protein):phosphate acyltransferase (C16:0)
   H+ + Palmitoyl-ACP (n-C16:0ACP) + Phosphate → Acyl carrier protein + Hexadecanoyl-phosphate (n-C16:0)  (cytosol)
   Genes: WP_071132941.1

19. Acyl-phosphate:glycerol-3-phosphate acyltransferase (C16:0)
   Glycerol 3-phosphate + Hexadecanoyl-phosphate (n-C16:0) → 1-hexadecanoyl-sn-glycerol 3-phosphate + H+ + Phosphate  (cytosol)
   Genes: WP_071132946.1

20. 1-hexadecanoyl-sn-glycerol 3-phosphate O-acyltransferase (n-C16:0), EC 2.3.1.51
   1-hexadecanoyl-sn-glycerol 3-phosphate + Palmitoyl-ACP (n-C16:0ACP) → Acyl carrier protein + 1,2-dihexadecanoyl-sn-glycerol 3-phosphate  (cytosol)
   Genes: WP_071132380.1

21. CDP-diacylglycerol synthetase (n-C16:0), EC 2.7.7.41
   CTP + H+ + 1,2-dihexadecanoyl-sn-glycerol 3-phosphate → CDP-1,2-dihexadecanoylglycerol + Diphosphate  (cytosol)
   Genes: WP_071132913.1 or WP_071132925.1

22. Phosphatidylglycerol synthase (n-C16:0), EC 2.7.8.5
   CDP-1,2-dihexadecanoylglycerol + Glycerol 3-phosphate → CMP + H+ + Phosphatidylglycerophosphate (dihexadecanoyl, n-C16:0)  (cytosol)
   Genes: WP_071133024.1

23. Phosphatidylglycerol phosphate phosphatase (n-C16:0), EC 3.1.3.27
   H2O + Phosphatidylglycerophosphate (dihexadecanoyl, n-C16:0) → Phosphatidylglycerol (dihexadecanoyl, n-C16:0) + Phosphate  (cytosol)

24. Acyl-(acyl carrier protein):phosphate acyltransferase (C16:1)
   H+ + Cis-hexadec-9-enoyl-[acyl-carrier protein] (n-C16:1) + Phosphate → Acyl carrier protein + Hexadecanoyl-phosphate (n-C16:1)  (cytosol)
   Genes: WP_071132941.1

25. Acyl-phosphate:glycerol-3-phosphate acyltransferase (C16:1)
   Glycerol 3-phosphate + Hexadecanoyl-phosphate (n-C16:1) → 1-hexadec-9-enoyl-sn-glycerol 3-phosphate + H+ + Phosphate  (cytosol)
   Genes: WP_071132946.1

26. 1-hexadec-7-enoyl-sn-glycerol 3-phosphate O-acyltransferase (n-C16:1), EC 2.3.1.51
   1-hexadec-9-enoyl-sn-glycerol 3-phosphate + Cis-hexadec-9-enoyl-[acyl-carrier protein] (n-C16:1) → Acyl carrier protein + 1,2-dihexadec-9-enoyl-sn-glycerol 3-phosphate  (cytosol)
   Genes: WP_071132380.1

27. CDP-diacylglycerol synthetase (n-C16:1), EC 2.7.7.41
   CTP + H+ + 1,2-dihexadec-9-enoyl-sn-glycerol 3-phosphate → CDP-1,2-dihexadec-9-enoylglycerol + Diphosphate  (cytosol)
   Genes: WP_071132913.1 or WP_071132925.1

28. Phosphatidylglycerol synthase (n-C16:1), EC 2.7.8.5
   CDP-1,2-dihexadec-9-enoylglycerol + Glycerol 3-phosphate → CMP + H+ + Phosphatidylglycerophosphate (dihexadec-9-enoyl, n-C16:1)  (cytosol)
   Genes: WP_071133024.1

29. Phosphatidylglycerol phosphate phosphatase (n-C16:1), EC 3.1.3.27
   H2O + Phosphatidylglycerophosphate (dihexadec-9-enoyl, n-C16:1) → Phosphatidylglycerol (dihexadec-9-enoyl, n-C16:1) + Phosphate  (cytosol)

30. Acyl-(acyl carrier protein):phosphate acyltransferase (C18:0)
   H+ + Octadecanoyl-ACP (n-C18:0ACP) + Phosphate → Acyl carrier protein + Octadecanoyl-phosphate (n-C18:0)  (cytosol)
   Genes: WP_071132941.1

31. Acyl-phosphate:glycerol-3-phosphate acyltransferase (C18:0)
   Glycerol 3-phosphate + Octadecanoyl-phosphate (n-C18:0) → 1-octadecanoyl-sn-glycerol 3-phosphate + H+ + Phosphate  (cytosol)
   Genes: WP_071132946.1

32. 1-octadecanoyl-sn-glycerol 3-phosphate O-acyltransferase (n-C18:0), EC 2.3.1.51
   1-octadecanoyl-sn-glycerol 3-phosphate + Octadecanoyl-ACP (n-C18:0ACP) → Acyl carrier protein + 1,2-dioctadecanoyl-sn-glycerol 3-phosphate  (cytosol)
   Genes: WP_071132380.1

33. CDP-diacylglycerol synthetase (n-C18:0), EC 2.7.7.41
   CTP + H+ + 1,2-dioctadecanoyl-sn-glycerol 3-phosphate → CDP-1,2-dioctadecanoylglycerol + Diphosphate  (cytosol)
   Genes: WP_071132913.1 or WP_071132925.1

34. Phosphatidylglycerol synthase (n-C18:0), EC 2.7.8.5
   CDP-1,2-dioctadecanoylglycerol + Glycerol 3-phosphate → CMP + H+ + Phosphatidylglycerophosphate (dioctadecanoyl, n-C18:0)  (cytosol)
   Genes: WP_071133024.1

35. Phosphatidylglycerol phosphate phosphatase (n-C18:0), EC 3.1.3.27
   H2O + Phosphatidylglycerophosphate (dioctadecanoyl, n-C18:0) → Phosphatidylglycerol (dioctadecanoyl, n-C18:0) + Phosphate  (cytosol)

36. Acyl-(acyl carrier protein):phosphate acyltransferase (C18:1)
   H+ + Cis-octadec-11-enoyl-[acyl-carrier protein] (n-C18:1) + Phosphate → Acyl carrier protein + Octadecanoyl-phosphate (n-C18:1)  (cytosol)
   Genes: WP_071132941.1

37. Acyl-phosphate:glycerol-3-phosphate acyltransferase (C18:1)
   Glycerol 3-phosphate + Octadecanoyl-phosphate (n-C18:1) → 1-octadec-11-enoyl-sn-glycerol 3-phosphate + H+ + Phosphate  (cytosol)
   Genes: WP_071132946.1

38. 1-octadec-7-enoyl-sn-glycerol 3-phosphate O-acyltransferase (n-C18:1), EC 2.3.1.51
   1-octadec-11-enoyl-sn-glycerol 3-phosphate + Cis-octadec-11-enoyl-[acyl-carrier protein] (n-C18:1) → Acyl carrier protein + 1,2-dioctadec-11-enoyl-sn-glycerol 3-phosphate  (cytosol)
   Genes: WP_071132380.1

39. CDP-diacylglycerol synthetase (n-C18:1), EC 2.7.7.41
   CTP + H+ + 1,2-dioctadec-11-enoyl-sn-glycerol 3-phosphate → CDP-1,2-dioctadec-11-enoylglycerol + Diphosphate  (cytosol)
   Genes: WP_071132913.1 or WP_071132925.1

40. Phosphatidylglycerol synthase (n-C18:1), EC 2.7.8.5
   CDP-1,2-dioctadec-11-enoylglycerol + Glycerol 3-phosphate → CMP + H+ + Phosphatidylglycerophosphate (dioctadec-11-enoyl, n-C18:1)  (cytosol)
   Genes: WP_071133024.1

41. Lysophospholipase L2 (2-acylglycerophosphotidate, n-C12:0), EC 3.1.1.5
   2-dodecanoyl-sn-glycerol 3-phosphate + H2O → Dodecanoate (n-C12:0) + Glycerol 3-phosphate + 2 H+  (cytosol)

42. 2-acyl-glycerophospho-ethanolamine acyltransferase (n-C12:0)
   2-Acyl-sn-glycero-3-phosphoethanolamine (n-C12:0) + ATP + Dodecanoate (n-C12:0) → AMP + Phosphatidylethanolamine (didodecanoyl, n-C12:0) + Diphosphate  (cytosol)

43. Glycerol-3-phosphate acyltransferase (C12:0), EC 2.3.1.15
   Dodecanoyl-ACP (n-C12:0ACP) + Glycerol 3-phosphate → 1-dodecanoyl-sn-glycerol 3-phosphate + Acyl carrier protein  (cytosol)
   Genes: WP_071132941.1

44. Glycerol-3-phosphate acyltransferase (C14:0), EC 2.3.1.15
   Glycerol 3-phosphate + Myristoyl-ACP (n-C14:0ACP) → 1-tetradecanoyl-sn-glycerol 3-phosphate + Acyl carrier protein  (cytosol)
   Genes: WP_071132941.1

45. Glycerol-3-phosphate acyltransferase (C16:0), EC 2.3.1.15
   Glycerol 3-phosphate + Palmitoyl-ACP (n-C16:0ACP) → 1-hexadecanoyl-sn-glycerol 3-phosphate + Acyl carrier protein  (cytosol)
   Genes: WP_071132941.1

46. Glycerol-3-phosphate acyltransferase (C16:1), EC 2.3.1.15
   Glycerol 3-phosphate + Cis-hexadec-9-enoyl-[acyl-carrier protein] (n-C16:1) → 1-hexadec-9-enoyl-sn-glycerol 3-phosphate + Acyl carrier protein  (cytosol)
   Genes: WP_071132941.1

47. Glycerol-3-phosphate acyltransferase (C18:0), EC 2.3.1.15
   Glycerol 3-phosphate + Octadecanoyl-ACP (n-C18:0ACP) → 1-octadecanoyl-sn-glycerol 3-phosphate + Acyl carrier protein  (cytosol)
   Genes: WP_071132941.1

48. Glycerol-3-phosphate acyltransferase (C18:1), EC 2.3.1.15
   Glycerol 3-phosphate + Cis-octadec-11-enoyl-[acyl-carrier protein] (n-C18:1) → 1-octadec-11-enoyl-sn-glycerol 3-phosphate + Acyl carrier protein  (cytosol)
   Genes: WP_071132941.1

49. Glycerol-3-phosphate dehydrogenase (NAD), EC 1.1.1.94
   Glycerol 3-phosphate + NAD+ ⇌ Dihydroxyacetone phosphate + H+ + NADH  (cytosol)
   Genes: WP_071132427.1

50. Lysophospholipase L2 (2-acylglycerophosphotidate, n-C14:0), EC 3.1.1.5
   2-tetradecanoyl-sn-glycerol 3-phosphate + H2O → Glycerol 3-phosphate + 2 H+ + Tetradecanoate (n-C14:0)  (cytosol)

51. 2-acyl-glycerophospho-ethanolamine acyltransferase (n-C14:0)
   2-Acyl-sn-glycero-3-phosphoethanolamine (n-C14:0) + ATP + Tetradecanoate (n-C14:0) → AMP + Phosphatidylethanolamine (ditetradecanoyl, n-C14:0) + Diphosphate  (cytosol)

52. 2-acyl-glycerophospho-glycerol acyltransferase (n-C14:0)
   2-Acyl-sn-glycero-3-phosphoglycerol (n-C14:0) + ATP + Tetradecanoate (n-C14:0) → AMP + Phosphatidylglycerol (ditetradecanoyl, n-C14:0) + Diphosphate  (cytosol)

53. Lysophospholipase L2 (2-acylglycerophosphotidate, n-C18:0), EC 3.1.1.5
   2-octadecanoyl-sn-glycerol 3-phosphate + H2O → Glycerol 3-phosphate + 2 H+ + Octadecanoate (n-C18:0)  (cytosol)

54. 2-acyl-glycerophospho-ethanolamine acyltransferase (n-C18:0), EC 2.3.1.40
   2-Acyl-sn-glycero-3-phosphoethanolamine (n-C18:0) + ATP + Octadecanoate (n-C18:0) → AMP + Phosphatidylethanolamine (dioctadecanoyl, n-C18:0) + Diphosphate  (cytosol)

55. Lysophospholipase L2 (2-acylglycerophosphotidate, n-C18:1)
   2-octadec-11-enoyl-sn-glycerol 3-phosphate + H2O → Glycerol 3-phosphate + 2 H+ + Octadecenoate (n-C18:1)  (cytosol)

56. 2-acyl-glycerophospho-ethanolamine acyltransferase (n-C18:1)
   2-Acyl-sn-glycero-3-phosphoethanolamine (n-C18:1) + ATP + Octadecenoate (n-C18:1) → AMP + Phosphatidylethanolamine (dioctadec-11-enoyl, n-C18:1) + Diphosphate  (cytosol)

57. 2-acyl-glycerophospho-glycerol acyltransferase (n-C18:1)
   2-Acyl-sn-glycero-3-phosphoglycerol (n-C18:1) + ATP + Octadecenoate (n-C18:1) → AMP + Phosphatidylglycerol (dioctadec-11-enoyl, n-C18:1) + Diphosphate  (cytosol)

58. Phosphatidylglycerol phosphate phosphatase (periplasm, n-C14:0), EC 3.1.3.27
   H2O + Phosphatidylglycerophosphate (didodecanoyl, n-C12:0) → Phosphatidylglycerol (didodecanoyl, n-C12:0) + Phosphate  (periplasm)

59. Phospholipase A2 (phosphatidylglycerol, n-C12:0) (periplasm)
   H2O + Phosphatidylglycerol (didodecanoyl, n-C12:0) → 1-Acyl-sn-glycero-3-phosphoglycerol (n-C12:0) + Dodecanoate (n-C12:0) + H+  (periplasm)

60. Lysophospholipase L1 (2-acylglycerophosphoglycerol, n-C12:0) (periplasm)
   1-Acyl-sn-glycero-3-phosphoglycerol (n-C12:0) + H2O → Dodecanoate (n-C12:0) + Glycerophosphoglycerol + H+  (periplasm)

61. Glycerophosphodiester phosphodiesterase (Glycerophosphoglycerol), EC 3.1.4.46
   Glycerophosphoglycerol + H2O → Glycerol + Glycerol 3-phosphate + H+  (periplasm)

62. Phosphatidylglycerol phosphate phosphatase (periplasm, n-C14:0)
   H2O + Phosphatidylglycerophosphate (ditetradecanoyl, n-C14:0) → Phosphatidylglycerol (ditetradecanoyl, n-C14:0) + Phosphate  (periplasm)

63. Phospholipase A1 (phosphatidylglycerol, n-C14:0) (periplasm)
   H2O + Phosphatidylglycerol (ditetradecanoyl, n-C14:0) → 2-Acyl-sn-glycero-3-phosphoglycerol (n-C14:0) + H+ + Tetradecanoate (n-C14:0)  (periplasm)

64. Phospholipase A2 (phosphatidylglycerol, n-C14:0) (periplasm)
   H2O + Phosphatidylglycerol (ditetradecanoyl, n-C14:0) → 1-Acyl-sn-glycero-3-phosphoglycerol (n-C14:0) + H+ + Tetradecanoate (n-C14:0)  (periplasm)

65. Lysophospholipase L1 (2-acylglycerophosphoglycerol, n-C14:0) (periplasm)
   1-Acyl-sn-glycero-3-phosphoglycerol (n-C14:0) + H2O → Glycerophosphoglycerol + H+ + Tetradecanoate (n-C14:0)  (periplasm)

66. Phosphatidylglycerol phosphate phosphatase (periplasm, n-C16:0), EC 3.1.3.27
   H2O + Phosphatidylglycerophosphate (dihexadecanoyl, n-C16:0) → Phosphatidylglycerol (dihexadecanoyl, n-C16:0) + Phosphate  (periplasm)

67. Phospholipase A2 (phosphatidylglycerol, n-C16:0) (periplasm)
   H2O + Phosphatidylglycerol (dihexadecanoyl, n-C16:0) → 1-Acyl-sn-glycero-3-phosphoglycerol (n-C16:0) + H+ + Hexadecanoate (n-C16:0)  (periplasm)

68. Lysophospholipase L1 (2-acylglycerophosphoglycerol, n-C16:0) (periplasm)
   1-Acyl-sn-glycero-3-phosphoglycerol (n-C16:0) + H2O → Glycerophosphoglycerol + H+ + Hexadecanoate (n-C16:0)  (periplasm)

69. Phosphatidylglycerol phosphate phosphatase (periplasm, n-C16:1), EC 3.1.3.27
   H2O + Phosphatidylglycerophosphate (dihexadec-9-enoyl, n-C16:1) → Phosphatidylglycerol (dihexadec-9-enoyl, n-C16:1) + Phosphate  (periplasm)

70. Phospholipase A2 (phosphatidylglycerol, n-C16:1) (periplasm)
   H2O + Phosphatidylglycerol (dihexadec-9-enoyl, n-C16:1) → 1-Acyl-sn-glycero-3-phosphoglycerol (n-C16:1) + H+ + Hexadecenoate (n-C16:1)  (periplasm)

71. Lysophospholipase L1 (2-acylglycerophosphoglycerol, n-C16:1) (periplasm)
   1-Acyl-sn-glycero-3-phosphoglycerol (n-C16:1) + H2O → Glycerophosphoglycerol + H+ + Hexadecenoate (n-C16:1)  (periplasm)

72. Phosphatidylglycerol phosphate phosphatase (periplasm, n-C18:0), EC 3.1.3.27
   H2O + Phosphatidylglycerophosphate (dioctadecanoyl, n-C18:0) → Phosphatidylglycerol (dioctadecanoyl, n-C18:0) + Phosphate  (periplasm)

73. Phospholipase A2 (phosphatidylglycerol, n-C18:0) (periplasm)
   H2O + Phosphatidylglycerol (dioctadecanoyl, n-C18:0) → 1-Acyl-sn-glycero-3-phosphoglycerol (n-C18:0) + H+ + Octadecanoate (n-C18:0)  (periplasm)

74. Lysophospholipase L1 (2-acylglycerophosphoglycerol, n-C18:0) (periplasm)
   1-Acyl-sn-glycero-3-phosphoglycerol (n-C18:0) + H2O → Glycerophosphoglycerol + H+ + Octadecanoate (n-C18:0)  (periplasm)

75. Phosphatidylglycerol phosphate phosphatase (periplasm, n-C18:1), EC 3.1.3.27
   H2O + Phosphatidylglycerophosphate (dioctadec-11-enoyl, n-C18:1) → Phosphatidylglycerol (dioctadec-11-enoyl, n-C18:1) + Phosphate  (periplasm)

76. Phospholipase A1 (phosphatidylglycerol, n-C18:1) (periplasm)
   H2O + Phosphatidylglycerol (dioctadec-11-enoyl, n-C18:1) → 2-Acyl-sn-glycero-3-phosphoglycerol (n-C18:1) + H+ + Octadecenoate (n-C18:1)  (periplasm)

77. Phospholipase A2 (phosphatidylglycerol, n-C18:1) (periplasm)
   H2O + Phosphatidylglycerol (dioctadec-11-enoyl, n-C18:1) → 1-Acyl-sn-glycero-3-phosphoglycerol (n-C18:1) + H+ + Octadecenoate (n-C18:1)  (periplasm)

78. Lysophospholipase L1 (2-acylglycerophosphoglycerol, n-C18:1) (periplasm)
   1-Acyl-sn-glycero-3-phosphoglycerol (n-C18:1) + H2O → Glycerophosphoglycerol + H+ + Octadecenoate (n-C18:1)  (periplasm)

79. Phospholipase A1 (phosphatidate, n-C12:0) (periplasm), EC 3.1.1.32
   H2O + 1,2-didodecanoyl-sn-glycerol 3-phosphate → 2-dodecanoyl-sn-glycerol 3-phosphate + Dodecanoate (n-C12:0)  (periplasm)

80. Phospholipase A1 (phosphatidate, n-C14:0) (periplasm), EC 3.1.1.32
   H2O + 1,2-ditetradecanoyl-sn-glycerol 3-phosphate → 2-tetradecanoyl-sn-glycerol 3-phosphate + Tetradecanoate (n-C14:0)  (periplasm)

81. Phospholipase A1 (phosphatidate, n-C18:0) (periplasm), EC 3.1.1.32
   H2O + 1,2-dioctadecanoyl-sn-glycerol 3-phosphate → 2-octadecanoyl-sn-glycerol 3-phosphate + Octadecanoate (n-C18:0)  (periplasm)

82. Phospholipase A1 (phosphatidate, n-C18:1) (periplasm)
   H2O + 1,2-dioctadec-11-enoyl-sn-glycerol 3-phosphate → 2-octadec-11-enoyl-sn-glycerol 3-phosphate + Octadecenoate (n-C18:1)  (periplasm)

83. Phospholipase A1 (phosphatidylethanolamine, n-C12:0) (periplasm)
   H2O + Phosphatidylethanolamine (didodecanoyl, n-C12:0) → 2-Acyl-sn-glycero-3-phosphoethanolamine (n-C12:0) + Dodecanoate (n-C12:0) + H+  (periplasm)

84. Phospholipase A1 (phosphatidylethanolamine, n-C14:0) (periplasm)
   H2O + Phosphatidylethanolamine (ditetradecanoyl, n-C14:0) → 2-Acyl-sn-glycero-3-phosphoethanolamine (n-C14:0) + H+ + Tetradecanoate (n-C14:0)  (periplasm)

85. Phospholipase A1 (phosphatidylethanolamine, n-C14:1) (periplasm)
   H2O + Phosphatidylethanolamine (ditetradec-7-enoyl, n-C14:1) → 2-Acyl-sn-glycero-3-phosphoethanolamine (n-C14:1) + H+ + Tetradecenoate (n-C14:1)  (periplasm)

86. Phospholipase A1 (phosphatidylethanolamine, n-C16:0) (periplasm), EC 3.1.1.32
   H2O + Phosphatidylethanolamine (dihexadecanoyl, n-C16:0) → 2-Acyl-sn-glycero-3-phosphoethanolamine (n-C16:0) + H+ + Hexadecanoate (n-C16:0)  (periplasm)

87. Phospholipase A1 (phosphatidylethanolamine, n-C16:1) (periplasm)
   H2O + Phosphatidylethanolamine (dihexadec-9enoyl, n-C16:1) → 2-Acyl-sn-glycero-3-phosphoethanolamine (n-C16:1) + H+ + Hexadecenoate (n-C16:1)  (periplasm)

88. Phospholipase A1 (phosphatidylethanolamine, n-C18:0) (periplasm), EC 3.1.1.32
   H2O + Phosphatidylethanolamine (dioctadecanoyl, n-C18:0) → 2-Acyl-sn-glycero-3-phosphoethanolamine (n-C18:0) + H+ + Octadecanoate (n-C18:0)  (periplasm)

89. Phospholipase A1 (phosphatidylethanolamine, n-C18:1) (periplasm)
   H2O + Phosphatidylethanolamine (dioctadec-11-enoyl, n-C18:1) → 2-Acyl-sn-glycero-3-phosphoethanolamine (n-C18:1) + H+ + Octadecenoate (n-C18:1)  (periplasm)

90. Phospholipase A2 (phosphatidate, n-C14:1) (periplasm), EC 3.1.1.4
   H2O + 1,2-ditetradec-7-enoyl-sn-glycerol 3-phosphate → 1-tetradec-7-enoyl-sn-glycerol 3-phosphate + H+ + Tetradecenoate (n-C14:1)  (periplasm)

91. Lysophospholipase L1 (2-acylglycerophosphotidate, n-C14:1) (periplasm), EC 3.1.1.5
   1-tetradec-7-enoyl-sn-glycerol 3-phosphate + H2O → Glycerol 3-phosphate + H+ + Tetradecenoate (n-C14:1)  (periplasm)